Molybdopterin biosynthesis in Agromyces tardus

Class: Cofactor biosynthesis. Proteins placed by automatic annotation (unreviewed entries).

Member: molybdopterin molybdotransferase (EC 2.10.1.1). Genes: EDM22_03270 (A0A3M8AK11), EDM22_03300 (A0A3M8AKD0)
  adenylyl-molybdopterin + molybdate = Mo-molybdopterin + AMP + H(+) [RHEA:35047]
Member: GTP 3',8-cyclase (EC 4.1.99.22). Genes: moaA (EDM22_03290, A0A3M8ALJ0)
  GTP + AH2 + S-adenosyl-L-methionine = (8S)-3',8-cyclo-7,8-dihydroguanosine 5'-triphosphate + 5'-deoxyadenosine + L-methionine + A + H(+) [RHEA:49576]
Member: cyclic pyranopterin monophosphate synthase (EC 4.6.1.17). Genes: moaC (EDM22_03275, A0A3M8AJT4)
  (8S)-3',8-cyclo-7,8-dihydroguanosine 5'-triphosphate = cyclic pyranopterin phosphate + diphosphate [RHEA:49580]
